7,8-dihydroneopterin triphosphate biosynthesis in Sagittula stellata E-37

Class: Cofactor biosynthesis. Proteins placed by automatic annotation (unreviewed entries).

Sub-pathway: 7,8-dihydroneopterin triphosphate from GTP
Step 1 of 1: GTP cyclohydrolase I (EC 3.5.4.16). Genes: folE2 (SSE37_24054, A3K0Q6)
  GTP + H2O = 7,8-dihydroneopterin 3'-triphosphate + formate + H(+) [RHEA:17473]
